Organism: Nocardioides seonyuensis. Proteins placed by automatic annotation (unreviewed entries).

Sub-pathway: GMP from XMP (L-Gln route)
Step 1 of 1: GMP synthase (glutamine-hydrolyzing) (EC 6.3.5.2). Genes: guaA (EXE58_12275, A0A4P7IFW2)
  XMP + L-glutamine + ATP + H2O = GMP + L-glutamate + AMP + diphosphate + 2 H(+) [RHEA:11680]

Pathway: GMP biosynthesis (purine metabolism) in Nocardioides seonyuensis.
